One subsystem of EMBL GEMs Brochothrix campestris FSL F6 1037, a genome-scale metabolic model of Brochothrix campestris FSL F6 1037: 19 reactions and 17 genes.
The model file names no subsystems; reactions are grouped by the subsystem or pathway that their identifiers have in BiGG, VMH, KEGG or MetaCyc, so a group may be only a fragment of its pathway.

- D-Erythrose 4-phosphate + H2O + Phosphoenolpyruvate → 2-Dehydro-3-deoxy-D-arabino-heptonate 7-phosphate + Phosphate in the cytosol. 3-deoxy-D-arabino-heptulosonate 7-phosphate synthetase (EC 2.5.1.54), encoded by WP_035315615.1.
- 2-Dehydro-3-deoxy-D-arabino-heptonate 7-phosphate → 3-Dehydroquinate + Phosphate in the cytosol. 3-dehydroquinate synthase (EC 4.2.3.4), no gene assigned.
- 3-Dehydroquinate → 3-Dehydroshikimate + H2O in the cytosol. 3-dehydroquinate dehydratase, irreversible (EC 4.2.1.10), encoded by WP_035314313.1.
- 3-Dehydroshikimate + H+ + NADPH ⇌ NADP+ + Shikimate in the cytosol. Shikimate dehydrogenase (EC 1.1.1.282), encoded by WP_035315590.1.
- ATP + Shikimate → ADP + H+ + Shikimate 5-phosphate in the cytosol. Shikimate kinase (EC 2.7.1.71), encoded by WP_084038654.1.
- Phosphoenolpyruvate + Shikimate 5-phosphate ⇌ 5-O-(1-Carboxyvinyl)-3-phosphoshikimate + Phosphate in the cytosol. 3-phosphoshikimate 1-carboxyvinyltransferase (EC 2.5.1.19), no gene assigned.
- 5-O-(1-Carboxyvinyl)-3-phosphoshikimate → Chorismate + Phosphate in the cytosol. Chorismate synthase (EC 4.2.3.5), encoded by WP_035313455.1.
- Chorismate + L-Glutamine → Anthranilate + L-Glutamate + H+ + Pyruvate in the cytosol. Anthranilate synthase (EC 4.1.3.27), encoded by WP_035314472.1 or WP_084038664.1.
- Anthranilate + 5-Phospho-alpha-D-ribose 1-diphosphate → Diphosphate + N-(5-Phospho-D-ribosyl)anthranilate in the cytosol. Anthranilate phosphoribosyltransferase (EC 2.4.2.18), encoded by WP_084038664.1.
- N-(5-Phospho-D-ribosyl)anthranilate → 1-(2-Carboxyphenylamino)-1-deoxy-D-ribulose 5-phosphate in the cytosol. Phosphoribosylanthranilate isomerase (irreversible) (EC 5.3.1.24), encoded by WP_035314786.1.
- 1-(2-Carboxyphenylamino)-1-deoxy-D-ribulose 5-phosphate + H+ → C'-(3-Indolyl)-glycerol 3-phosphate + CO2 + H2O in the cytosol. Indole-3-glycerol-phosphate synthase (EC 4.1.1.48), encoded by WP_051456954.1.
- C'-(3-Indolyl)-glycerol 3-phosphate + L-Serine → Glyceraldehyde 3-phosphate + H2O + L-Tryptophan in the cytosol. Tryptophan synthase (indoleglycerol phosphate) (EC 4.2.1.20), encoded by WP_035314787.1 and WP_035314788.1.
- C'-(3-Indolyl)-glycerol 3-phosphate → Glyceraldehyde 3-phosphate + Indole in the cytosol. Tryptophan synthase (indoleglycerol phosphate) (EC 4.2.1.20), encoded by WP_035314788.1.
- Indole + L-Serine → H2O + L-Tryptophan in the cytosol. Tryptophan synthase (indole) (EC 4.2.1.20), encoded by WP_035314787.1.
- 2-Oxoglutarate + L-Phenylalanine ⇌ L-Glutamate + Phenylpyruvate in the cytosol. Phenylalanine transaminase (EC 2.6.1.9), encoded by WP_035315062.1 or WP_035315267.1 or WP_035315287.1.
- 2-Oxoglutarate + L-Tyrosine ⇌ 3-(4-Hydroxyphenyl)pyruvate + L-Glutamate in the cytosol. Tyrosine transaminase (EC 2.6.1.1, 2.6.1.5, 2.6.1.57), encoded by WP_035315062.1 or WP_035315267.1 or WP_035315287.1.
- Chorismate → Prephenate in the cytosol. Chorismate mutase (EC 5.4.99.5), encoded by WP_035313453.1 or WP_035315615.1.
- NAD+ + Prephenate → 3-(4-Hydroxyphenyl)pyruvate + CO2 + NADH in the cytosol. Prephenate dehydrogenase (EC 1.3.1.12), encoded by WP_035313451.1.
- H+ + Prephenate → CO2 + H2O + Phenylpyruvate in the cytosol. Prephenate dehydratase (EC 4.2.1.91), encoded by WP_035314789.1.

Genes: WP_084038664.1, WP_035314472.1, WP_035313453.1, WP_035315615.1, WP_035313455.1, WP_035314313.1, WP_051456954.1, WP_035315062.1, WP_035315267.1, WP_035315287.1, WP_035313451.1, WP_035314789.1, WP_035314786.1, WP_035315590.1, WP_084038654.1, WP_035314787.1, WP_035314788.1

Subsystem: Tyrosine, Tryptophan, and Phenylalanine Metabolism